GDP-alpha-D-mannose biosynthesis in Candidatus Nanosynbacter featherlites

Class: Nucleotide-sugar biosynthesis. Proteins placed by automatic annotation (unreviewed entries).

Other members. Genes: FBF37_02325 (A0A4P9A3B3)
